Organism: Alloscardovia macacae. Proteins placed by automatic annotation (unreviewed entries).

Sub-pathway: dUMP from dCTP
Step 1 of 1: dCTP deaminase (dUMP-forming) (EC 3.5.4.30). Genes: dcd (ALMA_0128, A0A261F6Z8)
  dCTP + 2 H2O = dUMP + NH4(+) + diphosphate [RHEA:19205]

Sub-pathway: dUMP from dCTP (dUTP route)
Step 2 of 2: dUTP diphosphatase (EC 3.6.1.23). Genes: dut (ALMA_0813, A0A261F5G0)
  dUTP + H2O = dUMP + diphosphate + H(+) [RHEA:10248]

Pathway: dUMP biosynthesis (pyrimidine metabolism) in Alloscardovia macacae.
